queuosine biosynthesis II (queuine salvage)

Organism: Carica papaya
Source: PapayaCyc enzyme list, placed on PMN pathways by enzyme name (computationally predicted pathway/genome database)

Identifier: PWY-8105
Pathway class: Queuosine Biosynthesis and Salvage
Evidence in the reference record: computational

Steps:
1. queuine + a guanine34 in tRNA => a queuosine34 in tRNA + guanine (EC 2.4.2.64; QUEUOSINE-TRNA-RIBOSYLTRANSFERASE-RXN)
   enzyme: tRNA-guanine(34) transglycosylase, encoded by EVM.TU.SUPERCONTIG_21.56, EVM.TU.SUPERCONTIG_36.182

Genes (2): EVM.TU.SUPERCONTIG_21.56, EVM.TU.SUPERCONTIG_36.182
